DNA damage response > nucleotide excision repair (NER) > multi-functional TFIIh complex > core module > subunit XPD
Miscanthus sinensis, MapMan bin assignment (PLAZA 5.0)

Identifier: 14.6.3.2.1
Parent bin: DNA damage response > nucleotide excision repair (NER) > multi-functional TFIIh complex > core module

Genes assigned to this bin (2):
- Misin16G055400
- Misin17G051500
